EVC2
Organism: Homo sapiens
Evidence: text mining, prediction, high-throughput screens or automatic expansion of pathway diagrams; not curated as such by hand
Identifier: Q86UK5
Protein name: Limbin

Text-mined or predicted regulation:
Transcription factors without a cited paper, each regulates transcription of EVC2: CEBPA, CTCF, E2F4, EGR1, ESR1, HNF4A, PRDM14, SOX2, STAT1 [PAZAR, DoRothEA confidence D]